Organism: Chryseobacterium formosense. Proteins placed by automatic annotation (unreviewed entries).

Sub-pathway: pyridoxine 5'-phosphate from D-erythrose 4-phosphate
Step 3 of 5: phosphoserine transaminase (EC 2.6.1.52). Genes: serC (IX39_11900, A0A085ZA18)
  4-(phosphooxy)-L-threonine + 2-oxoglutarate = (R)-3-hydroxy-2-oxo-4-phosphooxybutanoate + L-glutamate [RHEA:16573]
  O-phospho-L-serine + 2-oxoglutarate = 3-phosphooxypyruvate + L-glutamate [RHEA:14329]
Step 5 of 5: pyridoxine 5'-phosphate synthase (EC 2.6.99.2). Genes: pdxJ (IX39_06125, A0A085Z719)
  3-amino-2-oxopropyl phosphate + 1-deoxy-D-xylulose 5-phosphate = pyridoxine 5'-phosphate + phosphate + 2 H2O + H(+) [RHEA:15265]

Pathway: pyridoxine 5'-phosphate biosynthesis (cofactor biosynthesis) in Chryseobacterium formosense.
